EMBL GEMs Bifidobacterium cuniculi LMG 10738: Transport, extracellular
Organism: Bifidobacterium cuniculi LMG 10738
32 reactions and 17 genes.
The model file names no subsystems; reactions are grouped by the subsystem or pathway that their identifiers have in BiGG, VMH, KEGG or MetaCyc, so a group may be only a fragment of its pathway.

reaction | equation | compartment | EC | gene rule | PMID
ACALDt: Acetaldehyde reversible transport | Acetaldehyde [extracellular space] <-> Acetaldehyde [cytosol] | several | - | none (spontaneous) | -
ACNAMt2: N-acetylneuraminate proton symport | N-Acetylneuraminate [extracellular space] + H+ [extracellular space] -> N-Acetylneuraminate [cytosol] + H+ [cytosol] | several | - | - | -
ALAt2r: L alanine reversible transport via proton symport | L-Alanine [extracellular space] + H+ [extracellular space] <-> L-Alanine [cytosol] + H+ [cytosol] | several | - | WP_081895618.1 | -
ARGt2r: L arganine reversible transport via proton symport | L-Arginine [extracellular space] + H+ [extracellular space] -> L-Arginine [cytosol] + H+ [cytosol] | several | - | WP_051920832.1 | -
ARGt5r: ARGtiDF | L-Arginine [extracellular space] <-> L-Arginine [cytosol] | several | - | WP_081895524.1 | -
BZt: Benzoate transport (diffusion) | Benzoate [extracellular space] <-> Benzoate [cytosol] | several | - | none (spontaneous) | -
CO2t: CO2 transporter via diffusion | CO2 [extracellular space] <-> CO2 [cytosol] | several | - | none (spontaneous) | -
DRIBabc: Deoxyribose transport via ABC system | ATP [cytosol] + H2O [cytosol] + Deoxyribose [extracellular space] -> ADP [cytosol] + H+ [cytosol] + Phosphate [cytosol] + Deoxyribose [cytosol] | several | - | WP_033517636.1 and WP_051920748.1 and WP_051921072.1 and WP_051921073.1 | -
ETHAt: Ethanolamine transport via diffusion  extracellular | Ethanolamine [extracellular space] <-> Ethanolamine [cytosol] | several | - | - | -
GLCt2: D-glucose transport in via proton symport | D-Glucose [extracellular space] + H+ [extracellular space] -> D-Glucose [cytosol] + H+ [cytosol] | several | - | WP_033515799.1 | -
GLYALDt: Glyceraldehyde facilitated diffusion | D-Glyceraldehyde [extracellular space] <-> D-Glyceraldehyde [cytosol] | several | - | - | -
GLYCt: Glycerol transport via channel | Glycerol [cytosol] <-> Glycerol [extracellular space] | several | - | WP_033516509.1 | -
GLYt2r: Glycine reversible transport via proton symport | Glycine [extracellular space] + H+ [extracellular space] <-> Glycine [cytosol] + H+ [cytosol] | several | - | WP_081895618.1 | -
GUAt2r: Guanine reversible transport via proton symport | Guanine [extracellular space] + H+ [extracellular space] -> Guanine [cytosol] + H+ [cytosol] | several | - | WP_033514965.1 | -
H2Ot: H2O transport via diffusion | H2O [extracellular space] <-> H2O [cytosol] | several | - | WP_051920887.1 (can also be spontaneous) | -
H2St | Hydrogen sulfide [extracellular space] <-> Hydrogen sulfide [cytosol] | several | - | none (spontaneous) | -
HCO3_NAt: HCO3 NAt | Sodium [extracellular space] + Bicarbonate [extracellular space] <-> Bicarbonate [cytosol] + Sodium [cytosol] | several | - | - | -
HXANt2r: Hypoxanthine reversible transport via proton symport | H+ [extracellular space] + Hypoxanthine [extracellular space] -> H+ [cytosol] + Hypoxanthine [cytosol] | several | - | WP_033514965.1 | -
Kt2r: Potassium reversible transport  via proton symport | H+ [extracellular space] + Potassium [extracellular space] -> H+ [cytosol] + Potassium [cytosol] | several | - | WP_033516151.1 or WP_033516239.1 | -
L_LACt2r: L lactate reversible transport via proton symport | H+ [extracellular space] + L-Lactate [extracellular space] <-> H+ [cytosol] + L-Lactate [cytosol] | several | - | - | -
LYSt5r: LYStiDF | L-Lysine [extracellular space] <-> L-Lysine [cytosol] | several | - | WP_081895524.1 | -
MANt2: D mannose transport in via proton symport | H+ [extracellular space] + D-Mannose [extracellular space] -> H+ [cytosol] + D-Mannose [cytosol] | several | - | WP_033515799.1 | -
NACt: Nicotinic acid transport | Nicotinate [extracellular space] -> Nicotinate [cytosol] | several | - | - | -
NAt3_1: Sodium proton antiporter  HNA is 11 | Sodium [cytosol] + H+ [extracellular space] -> H+ [cytosol] + Sodium [extracellular space] | several | - | WP_033517739.1 | -
NH4t: Ammonia reversible transport | Ammonium [extracellular space] <-> Ammonium [cytosol] | several | - | WP_033518002.1 (can also be spontaneous) | -
NMNt7: NMN transport via NMN glycohydrolase | H2O [cytosol] + NMN [extracellular space] -> H+ [cytosol] + Nicotinamide [cytosol] + Alpha-D-Ribose 5-phosphate [cytosol] | several | 3.2.2.14 | - | -
O2t: O2 transport  diffusion | O2 [extracellular space] <-> O2 [cytosol] | several | - | none (spontaneous) | -
ORNt: Ornithine transport via diffusion | Ornithine [extracellular space] <-> Ornithine [cytosol] | several | - | WP_081895524.1 | -
PROt2r: L proline reversible transport via proton symport | H+ [extracellular space] + L-Proline [extracellular space] <-> H+ [cytosol] + L-Proline [cytosol] | several | - | WP_051920919.1 | -
SPMDt3: Spermidine transport out via proton antiport | Spermidine [cytosol] + H+ [extracellular space] -> H+ [cytosol] + Spermidine [extracellular space] | several | - | WP_081895653.1 | -
SUCCt2r: Succinate transport via proton symport | H+ [extracellular space] + Succinate [extracellular space] <-> H+ [cytosol] + Succinate [cytosol] | several | - | - | -
THMt2: Thiamine transport in via proton symport | H+ [extracellular space] + Thiamin [extracellular space] -> H+ [cytosol] + Thiamin [cytosol] | several | - | - | -